Organism: Kosakonia arachidis. Proteins placed by automatic annotation (unreviewed entries).

Sub-pathway: L-histidine from 5-phospho-alpha-D-ribose 1-diphosphate
Step 1 of 9: ATP phosphoribosyltransferase (EC 2.4.2.17). Genes: hisG (SAMN05192562_104289, A0A1I7D1S3)
  1-(5-phospho-beta-D-ribosyl)-ATP + diphosphate = 5-phospho-alpha-D-ribose 1-diphosphate + ATP [RHEA:18473]
Step 3 of 9: phosphoribosyl-AMP cyclohydrolase (EC 3.5.4.19); phosphoribosyl-ATP diphosphatase (EC 3.6.1.31). Genes: hisI (SAMN05192562_104282, A0A1I7D1H6)
  1-(5-phospho-beta-D-ribosyl)-5'-AMP + H2O = 1-(5-phospho-beta-D-ribosyl)-5-[(5-phospho-beta-D-ribosylamino)methylideneamino]imidazole-4-carboxamide [RHEA:20049]
  1-(5-phospho-beta-D-ribosyl)-ATP + H2O = 1-(5-phospho-beta-D-ribosyl)-5'-AMP + diphosphate + H(+) [RHEA:22828]
Step 4 of 9: 1-(5-phosphoribosyl)-5-[(5-phosphoribosylamino)methylideneamino]imidazole-4-carboxamide isomerase (EC 5.3.1.16). Genes: hisA (SAMN05192562_104284, A0A1I7D1F1)
  1-(5-phospho-beta-D-ribosyl)-5-[(5-phospho-beta-D-ribosylamino)methylideneamino]imidazole-4-carboxamide = 5-[(5-phospho-1-deoxy-D-ribulos-1-ylimino)methylamino]-1-(5-phospho-beta-D-ribosyl)imidazole-4-carboxamide [RHEA:15469]
Step 5 of 9: imidazole glycerol-phosphate synthase (EC 4.3.2.10). Genes: hisF (SAMN05192562_104283, A0A1I7D1H4)
  5-[(5-phospho-1-deoxy-D-ribulos-1-ylimino)methylamino]-1-(5-phospho-beta-D-ribosyl)imidazole-4-carboxamide + L-glutamine = D-erythro-1-(imidazol-4-yl)glycerol 3-phosphate + 5-amino-1-(5-phospho-beta-D-ribosyl)imidazole-4-carboxamide + L-glutamate + H(+) [RHEA:24793]
Step 5 of 9: imidazole glycerol-phosphate synthase (EC 4.3.2.10); glutaminase (EC 3.5.1.2). Genes: hisH (SAMN05192562_104285, A0A1I7D1K8)
  5-[(5-phospho-1-deoxy-D-ribulos-1-ylimino)methylamino]-1-(5-phospho-beta-D-ribosyl)imidazole-4-carboxamide + L-glutamine = D-erythro-1-(imidazol-4-yl)glycerol 3-phosphate + 5-amino-1-(5-phospho-beta-D-ribosyl)imidazole-4-carboxamide + L-glutamate + H(+) [RHEA:24793]
  L-glutamine + H2O = L-glutamate + NH4(+) [RHEA:15889]
Step 6 of 9: imidazoleglycerol-phosphate dehydratase (EC 4.2.1.19); histidinol-phosphatase (EC 3.1.3.15). Genes: hisB (SAMN05192562_104286, A0A1I7D1Q6)
  D-erythro-1-(imidazol-4-yl)glycerol 3-phosphate = 3-(imidazol-4-yl)-2-oxopropyl phosphate + H2O [RHEA:11040]
  L-histidinol phosphate + H2O = L-histidinol + phosphate [RHEA:14465]
Step 7 of 9: histidinol-phosphate transaminase (EC 2.6.1.9). Genes: hisC (SAMN05192562_104287, A0A1I7D1G9)
  L-histidinol phosphate + 2-oxoglutarate = 3-(imidazol-4-yl)-2-oxopropyl phosphate + L-glutamate [RHEA:23744]
Step 9 of 9: histidinol dehydrogenase (EC 1.1.1.23). Genes: hisD (SAMN05192562_104288, A0A1I7D1L0)
  L-histidinol + 2 NAD(+) + H2O = L-histidine + 2 NADH + 3 H(+) [RHEA:20641]

Pathway: L-histidine biosynthesis (amino-acid biosynthesis) in Kosakonia arachidis.
